Organism: Candidatus Propionivibrio aalborgensis. Proteins placed by automatic annotation (unreviewed entries).

Sub-pathway: (S)-tetrahydrodipicolinate from L-aspartate
Step 1 of 4: aspartate kinase (EC 2.7.2.4). Genes: lysC (PROAA_290011, A0A1A8XUF2)
  L-aspartate + ATP = 4-phospho-L-aspartate + ADP [RHEA:23776]
Step 2 of 4: aspartate-semialdehyde dehydrogenase (EC 1.2.1.11). Genes: asd (PROAA_2630003, A0A1A8XUI9)
  L-aspartate 4-semialdehyde + phosphate + NADP(+) = 4-phospho-L-aspartate + NADPH + H(+) [RHEA:24284]
Step 3 of 4: 4-hydroxy-tetrahydrodipicolinate synthase (EC 4.3.3.7). Genes: dapA (PROAA_1260007, A0A1A8XKA3)
  L-aspartate 4-semialdehyde + pyruvate = (2S,4S)-4-hydroxy-2,3,4,5-tetrahydrodipicolinate + H2O + H(+) [RHEA:34171]
Step 4 of 4: 4-hydroxy-tetrahydrodipicolinate reductase (EC 1.17.1.8). Genes: dapB (PROAA_290008, A0A1A8XVQ1)
  (S)-2,3,4,5-tetrahydrodipicolinate + NAD(+) + H2O = (2S,4S)-4-hydroxy-2,3,4,5-tetrahydrodipicolinate + NADH + H(+) [RHEA:35323]
  (S)-2,3,4,5-tetrahydrodipicolinate + NADP(+) + H2O = (2S,4S)-4-hydroxy-2,3,4,5-tetrahydrodipicolinate + NADPH + H(+) [RHEA:35331]

Sub-pathway: LL-2,6-diaminopimelate from (S)-tetrahydrodipicolinate (succinylase route)
Step 1 of 3: 2,3,4,5-tetrahydropyridine-2,6-dicarboxylate N-succinyltransferase (EC 2.3.1.117). Genes: dapD (PROAA_1770005, A0A1A8XLW3)
  (S)-2,3,4,5-tetrahydrodipicolinate + succinyl-CoA + H2O = (S)-2-succinylamino-6-oxoheptanedioate + CoA [RHEA:17325]
Step 3 of 3: succinyl-diaminopimelate desuccinylase (EC 3.5.1.18). Genes: dapE (PROAA_1770007, A0A1A8XLU4)
  N-succinyl-(2S,6S)-2,6-diaminopimelate + H2O = (2S,6S)-2,6-diaminopimelate + succinate [RHEA:22608]

Sub-pathway: DL-2,6-diaminopimelate from LL-2,6-diaminopimelate
Step 1 of 1: diaminopimelate epimerase (EC 5.1.1.7). Genes: dapF (PROAA_3440002, A0A1A8XXS2)
  (2S,6S)-2,6-diaminopimelate = meso-2,6-diaminopimelate [RHEA:15393]

Sub-pathway: L-lysine from DL-2,6-diaminopimelate
Step 1 of 1: diaminopimelate decarboxylase (EC 4.1.1.20). Genes: lysA (PROAA_360016, A0A1A8Y0R7)
  meso-2,6-diaminopimelate + H(+) = L-lysine + CO2 [RHEA:15101]

Pathway: L-lysine biosynthesis via DAP pathway (amino-acid biosynthesis) in Candidatus Propionivibrio aalborgensis.
